7,8-dihydroneopterin triphosphate biosynthesis in Platysternon megacephalum

Class: Cofactor biosynthesis. Proteins placed by automatic annotation (unreviewed entries).

Sub-pathway: 7,8-dihydroneopterin triphosphate from GTP
Step 1 of 1: GTP cyclohydrolase I (EC 3.5.4.16). Genes: DR999_PMT16488 (A0A4D9DVF0), DR999_PMT11961 (A0A4D9ECQ8)
  GTP + H2O = 7,8-dihydroneopterin 3'-triphosphate + formate + H(+) [RHEA:17473]
